# Childhood-Onset Remitting Leukodystrophy

Organism: Mus musculus
Source: Rat Genome Database disease ontology annotations
Evidence codes: ISO sequence orthology

A very rare autosomal dominant disorder characterized in some patients by onset of a metabolic crisis at the end of the first year of life that leads to widespread demyelination and leukodystrophy on brain imaging and a dramatic loss of developmental abilities. Caused by heterozygous mutation in the FBP2 gene on chromosome 9q22.

Genes annotated directly (1):
- Fbp2 (fructose bisphosphatase 2): ISO from OMIM; ISO from ClinVar PMID:25741868

Identifier: DOID:9005894
Synonyms: CORLK
Parent terms: is a leukodystrophy
